L-threonine biosynthesis in candidate division MSBL1 archaeon SCGC-AAA259I09

Class: Amino-acid biosynthesis. Proteins placed by automatic annotation (unreviewed entries).

Sub-pathway: L-threonine from L-aspartate
Step 5 of 5: threonine synthase (EC 4.2.3.1). Genes: AKJ37_02075 (A0A133UUU1)
  O-phospho-L-homoserine + H2O = L-threonine + phosphate [RHEA:10840]
